A KEGG organism pathway
Organism: Gemmata sp. SH-PL17 (Prokaryotes > Bacteria > Planctomycetota > Gemmata)
Derived from the reference map by orthology, which does not show that the pathway is active here.

Reaction sequence 1
(1) beta-D-Glucose 6-phosphate => D-Glucono-1,5-lactone 6-phosphate. beta-D-Glucose 6-phosphate + NADP+ <=> D-Glucono-1,5-lactone 6-phosphate + NADPH + H+ (R02736, EC 1.1.1.363, 1.1.1.49). Catalysed by glucose-6-phosphate 1-dehydrogenase: zwf_2 (VT84_25470). Alternatively: beta-D-Glucose 6-phosphate + NAD+ <=> D-Glucono-1,5-lactone 6-phosphate + NADH + H+ (R10907, EC 1.1.1.363). Catalysed by glucose-6-phosphate 1-dehydrogenase: zwf_2.
(2) D-Glucono-1,5-lactone 6-phosphate => 6-Phospho-D-gluconate. D-Glucono-1,5-lactone 6-phosphate + H2O <=> 6-Phospho-D-gluconate (R02035, EC 3.1.1.31). Catalysed by 6-phosphogluconolactonase: pgl_2 (VT84_31810), pgl_1 (VT84_03685).
(3) 6-Phospho-D-gluconate => D-Ribulose 5-phosphate. 6-Phospho-D-gluconate + NADP+ <=> D-Ribulose 5-phosphate + CO2 + NADPH + H+ (R01528, EC 1.1.1.44). Catalysed by 6-phosphogluconate dehydrogenase: gndA_1 (VT84_00710), gndA_2 (VT84_17730). Alternatively: 6-Phospho-D-gluconate + NAD+ <=> D-Ribulose 5-phosphate + CO2 + NADH + H+ (R10221, EC 1.1.1.343). Catalysed by 6-phosphogluconate dehydrogenase: gndA_1, gndA_2.
(4) D-Ribulose 5-phosphate <=> D-Xylulose 5-phosphate (R01529, EC 5.1.3.1). Catalysed by ribulose-phosphate 3-epimerase: rpe (VT84_04550).
(5) From the product of step 3: D-Ribulose 5-phosphate <=> D-Ribose 5-phosphate. D-Ribose 5-phosphate <=> D-Ribulose 5-phosphate (R01056, EC 5.3.1.6). Catalysed by ribose 5-phosphate isomerase A: rpiA (VT84_26370); ribose 5-phosphate isomerase B: ywlF (VT84_33350).
(6) D-Ribose 5-phosphate + D-Xylulose 5-phosphate <=> Sedoheptulose 7-phosphate + D-Glyceraldehyde 3-phosphate. Sedoheptulose 7-phosphate + D-Glyceraldehyde 3-phosphate <=> D-Ribose 5-phosphate + D-Xylulose 5-phosphate (R01641, EC 2.2.1.1). Catalysed by transketolase: tkt (VT84_01120).
(7) Sedoheptulose 7-phosphate + D-Glyceraldehyde 3-phosphate <=> D-Erythrose 4-phosphate + D-Fructose 6-phosphate (R08575, EC 2.2.1.2). Catalysed by transaldolase: tal_1 (VT84_07075), tal_2 (VT84_19505).
(8) D-Erythrose 4-phosphate + D-Xylulose 5-phosphate <=> D-Fructose 6-phosphate + D-Glyceraldehyde 3-phosphate. D-Fructose 6-phosphate + D-Glyceraldehyde 3-phosphate <=> D-Erythrose 4-phosphate + D-Xylulose 5-phosphate (R01067, EC 2.2.1.1). Catalysed by transketolase: tkt.
(9) D-Fructose 6-phosphate <=> alpha-D-Glucose 6-phosphate. alpha-D-Glucose 6-phosphate <=> D-Fructose 6-phosphate (R13199, EC 5.3.1.9). Catalysed by glucose-6-phosphate isomerase: pgi_2 (VT84_34115), pgi_1 (VT84_29480).
(10) alpha-D-Glucose 6-phosphate <=> beta-D-Glucose 6-phosphate (R02739, EC 5.3.1.9). Catalysed by glucose-6-phosphate isomerase: pgi_2, pgi_1.

Further reactions
- D-Fructose 6-phosphate => D-Fructose 1,6-bisphosphate. ATP + D-Fructose 6-phosphate <=> ADP + D-Fructose 1,6-bisphosphate (R00756, EC 2.7.1.11). Catalysed by ATP-dependent phosphofructokinase / diphosphate-dependent phosphofructokinase: pfkA1 (VT84_07750).
- 2-Dehydro-3-deoxy-6-phospho-D-gluconate <=> D-Glyceraldehyde 3-phosphate + Pyruvate (R05605, EC 4.1.2.14). Catalysed by 2-dehydro-3-deoxyphosphogluconate aldolase / (4S)-4-hydroxy-2-oxoglutarate aldolase: kdgA (VT84_27000).
- D-Ribose 5-phosphate <=> 5-Phospho-alpha-D-ribose 1-diphosphate. ATP + D-Ribose 5-phosphate <=> AMP + 5-Phospho-alpha-D-ribose 1-diphosphate (R01049, EC 2.7.6.1). Catalysed by ribose-phosphate pyrophosphokinase: prs (VT84_26480).
- 2-Dehydro-3-deoxy-D-gluconate => 2-Dehydro-3-deoxy-6-phospho-D-gluconate. ATP + 2-Dehydro-3-deoxy-D-gluconate <=> ADP + 2-Dehydro-3-deoxy-6-phospho-D-gluconate (R01541, EC 2.7.1.45). Catalysed by 2-dehydro-3-deoxygluconokinase: kdgK_1 (VT84_00230), kdgK_2 (VT84_26995).
- D-Xylulose 5-phosphate => D-Glyceraldehyde 3-phosphate. D-Xylulose 5-phosphate + Orthophosphate <=> Acetyl phosphate + D-Glyceraldehyde 3-phosphate + H2O (R01621, EC 4.1.2.9). Catalysed by xylulose-5-phosphate/fructose-6-phosphate phosphoketolase: xpkA (VT84_25540).
- D-Fructose 6-phosphate <=> D-Fructose 1,6-bisphosphate. Diphosphate + D-Fructose 6-phosphate <=> Orthophosphate + D-Fructose 1,6-bisphosphate (R00764, EC 2.7.1.90). Catalysed by ATP-dependent phosphofructokinase / diphosphate-dependent phosphofructokinase: pfkA1.
- alpha-D-Glucose 6-phosphate <=> beta-D-Fructose 6-phosphate (R02740, EC 5.3.1.9). Catalysed by glucose-6-phosphate isomerase: pgi_2, pgi_1.
- D-Gluconic acid => 6-Phospho-D-gluconate. ATP + D-Gluconic acid <=> ADP + 6-Phospho-D-gluconate (R01737, EC 2.7.1.12). Catalysed by gluconokinase: gntK (VT84_37360).
- D-Glycerate => 2-Phospho-D-glycerate. D-Glycerate + ATP <=> 2-Phospho-D-glycerate + ADP (R08572, EC 2.7.1.165). Catalysed by glycerate 2-kinase: ttuD (VT84_10365).
- D-Glucono-1,5-lactone => D-Gluconic acid. D-Glucono-1,5-lactone + H2O <=> D-Gluconic acid (R01519, EC 3.1.1.17). Catalysed by gluconolactonase: gnl_2 (VT84_16115), gnl_4 (VT84_28840), gnl_5 (VT84_36735).
- D-Ribose <=> D-Ribose 5-phosphate. ATP + D-Ribose <=> ADP + D-Ribose 5-phosphate (R01051, EC 2.7.1.15). Catalysed by ribokinase: rbsK (VT84_07915).
- alpha-D-Ribose 1-phosphate <=> D-Ribose 5-phosphate (R01057, EC 5.4.2.2). Catalysed by phosphoglucomutase: pgm_1 (VT84_17375), pgm_2 (VT84_25525), pgcA (VT84_18990).
- beta-D-Glucose <=> D-Glucono-1,5-lactone. beta-D-Glucose + NAD+ <=> D-Glucono-1,5-lactone + NADH + H+ (R01520, EC 1.1.1.47). Catalysed by glucose 1-dehydrogenase: fabG_8 (VT84_19290).
- beta-D-Glucose <=> D-Glucono-1,5-lactone. beta-D-Glucose + NADP+ <=> D-Glucono-1,5-lactone + NADPH + H+ (R01521, EC 1.1.1.47). Catalysed by glucose 1-dehydrogenase: fabG_8.
- 2-Deoxy-D-ribose 5-phosphate <=> D-Glyceraldehyde 3-phosphate. 2-Deoxy-D-ribose 5-phosphate <=> D-Glyceraldehyde 3-phosphate + Acetaldehyde (R01066, EC 4.1.2.4). Catalysed by deoxyribose-phosphate aldolase: deoC2 (VT84_15300).
- Deoxyribose <=> 2-Deoxy-D-ribose 5-phosphate. 2-Deoxy-D-ribose 5-phosphate + ADP <=> Deoxyribose + ATP (R02750, EC 2.7.1.15). Catalysed by ribokinase: rbsK.
- D-Glucose => D-Glucono-1,5-lactone. D-Glucose + Ubiquinone <=> D-Glucono-1,5-lactone + Ubiquinol (R06620, EC 1.1.5.2). Catalysed by quinoprotein glucose dehydrogenase: VT84_38195, VT84_23900.

This pathway is Pentose phosphate pathway - Gemmata sp. SH-PL17.
KEGG pathway ges00030
Class: Metabolism > Carbohydrate metabolism

The pentose phosphate pathway is a process of glucose turnover that produces NADPH as reducing equivalents and pentoses as essential parts of nucleotides. There are two different phases in the pathway. One is irreversible oxidative phase in which glucose-6P is converted to ribulose-5P by oxidative decarboxylation, and NADPH is generated. The other is reversible non-oxidative phase in which phosphorylated sugars are interconverted to generate xylulose-5P, ribulose-5P, and ribose-5P. Phosphoribosyl pyrophosphate (PRPP) formed from ribose-5P is an activated compound used in the biosynthesis of histidine and purine/pyrimidine nucleotides. This pathway map also shows the Entner-Doudoroff pathway where 6-P-gluconate is dehydrated and then cleaved into pyruvate and glyceraldehyde-3P.

Modules complete in this genome
- Pentose phosphate pathway (Pentose phosphate cycle) (M00004)
- PRPP biosynthesis, ribose-5P => PRPP (M00005)
- Pentose phosphate pathway, oxidative phase, glucose-6P => ribulose-5P (M00006)
- Pentose phosphate pathway, non-oxidative phase, fructose-6P => ribose-5P (M00007)
